MapMan bin: Nucleotide metabolism > purines > extracellular ATP > adenine uptake transporter (AZG)
Species: Actinidia chinensis
Database: MapMan bin assignment (PLAZA 5.0)
Identifier: 6.1.6.5
Parent bin: Nucleotide metabolism > purines > extracellular ATP

Genes assigned to this bin (4):
- Actinidia19382
- Actinidia19383
- Actinidia31613
- Actinidia33882
